GDP-L-fucose biosynthesis via de novo pathway in Dinoroseobacter shibae DFL 12 = DSM 16493

Class: Nucleotide-sugar biosynthesis. Proteins placed by automatic annotation (unreviewed entries).

Sub-pathway: GDP-L-fucose from GDP-alpha-D-mannose
Step 2 of 2: GDP-L-fucose synthase (EC 1.1.1.271). Genes: wcaG (Dshi_4142, A8LUD6)
  GDP-beta-L-fucose + NADP(+) = GDP-4-dehydro-alpha-D-rhamnose + NADPH + H(+) [RHEA:18885]
